Formation of Incision Complex in GG-NER

Organism: Dictyostelium discoideum
Source: Reactome R-DDI-5696395

Inferred computationally, by protein orthology, from the curated human pathway; names of forms and residue numbers follow that pathway's proteins.

Evidence (PubMed): 17466626, 11511374, 15590680, 16491090, 9716411, 17000769, 17948053, 19940136, 14517266, 23038248

Parent pathway: Global Genome Nucleotide Excision Repair (GG-NER)

Steps, following the curated links (steps without a link are placed after those that make their inputs):

Step 1: ERCC2 and ERCC3 DNA helicases form an open bubble structure in damaged DNA
Inputs: Ub:XPC:RAD23:CETN2:Distorted dsDNA:PAR-UV-DDB:TFIIH Core:XPA:PAR-PARP1,PAR-PARP2:CHD1L + ATP
Outputs: Pi + ADP + Ub:XPC:RAD23:CETN2:Open bubble-dsDNA:PAR-UV-DDB:TFIIH Core:XPA:PAR-PARP1,PAR-PARP2:CHD1L
Compartment: nucleoplasm
Catalyst: Ub:XPC:RAD23:CETN2:Distorted dsDNA:PAR-UV-DDB:TFIIH Core:XPA:PAR-PARP1,PAR-PARP2:CHD1L, helicase activity
Where:
  Ub:XPC:RAD23:CETN2:Distorted dsDNA:PAR-UV-DDB:TFIIH Core:XPA:PAR-PARP1,PAR-PARP2:CHD1L = complex of Ghost homologue of CHD1L, Ub:XPC:RAD23:CETN2:Distorted dsDNA:PAR-UV-DDB:TFIIH Core:XPA:PAR-PARP1,PAR-PARP2
  Ub:XPC:RAD23:CETN2:Distorted dsDNA:PAR-UV-DDB:TFIIH Core:XPA:PAR-PARP1,PAR-PARP2 = complex of Ghost homologue of XPA, TFIIH Core, Ub:XPC:RAD23:CETN2:Distorted dsDNA:PAR-UV-DDB:PAR-PARP1,PAR-PARP2
  TFIIH Core = complex of GTF2H1, GTF2H2, GTF2H5, ERCC2 (repD), GTF2H4, GTF2H3, ERCC3 (repB)
  Ub:XPC:RAD23:CETN2:Distorted dsDNA:PAR-UV-DDB:PAR-PARP1,PAR-PARP2 = complex of Ub:XPC:RAD23:CETN2:Distorted dsDNA:PAR-UV-DDB, PAR-PARP1,PAR-PARP2 dimers
  Ub:XPC:RAD23:CETN2:Distorted dsDNA:PAR-UV-DDB = complex of Distorted dsDNA, PAR-UV-DDB, Ub:XPC:RAD23:CETN2
  PAR-UV-DDB = complex of DDB1:PAR-DDB2, culD, RBX1
  DDB1:PAR-DDB2 = complex of Ghost homologue of PAR-DDB2, repE
  Ub:XPC:RAD23:CETN2 = complex of RAD23, Homologues of CETN2, Ub:XPC
  RAD23 = any of Homologues of RAD23B, rcbA(1-363)
  Homologues of RAD23B = any of rcbA(1-409), RAD23B (DDB_G0279421), RAD23B (DDB_G0275557)
  Homologues of CETN2 = any of CETN2 (cenA), CETN2 (cenB)
  Ub:XPC = complex of Ub-XPC (rad4), Ubiquitin
  Ub-XPC (rad4): with ubiquitinylated lysine
  Ubiquitin = any of Homologues of RPS27A(1-76), Homologues of UBB(77-152), Homologues of UBB(153-228), ubqO(1-76)
  Homologues of RPS27A(1-76) = any of ubqD(1-76), ubqF(1-76), ubqG(1-76), ubqI(1-76), ubqH(1-76), ubqJ(1-76), ubqB(1-76)
  Homologues of UBB(77-152) = any of ubqD(77-152), ubqF(77-152), ubqG(77-152), ubqI(77-152), ubqH(77-152), ubqJ(77-152), ubqB(77-152)
  Homologues of UBB(153-228) = any of ubqD(153-228), ubqF(153-228), ubqG(153-228), ubqI(153-228), ubqH(153-228), ubqJ(153-228), ubqB(153-228)
  PAR-PARP1,PAR-PARP2 dimers = complex of 2 PAR-PARP1,PAR-PARP2
  PAR-PARP1,PAR-PARP2 = any of Homologues of PAR-PARP1, adprt1A(1-583) {L-glutamyl-5-poly(ADP-ribose)}
  Homologues of PAR-PARP1 = any of PAR-PARP1 (DDB_G0289141), adprt1B {L-glutamyl-5-poly(ADP-ribose)}, adprt1A(2-1014) {L-glutamyl-5-poly(ADP-ribose)}, adprt4 {L-glutamyl-5-poly(ADP-ribose)}, adprt2 {L-glutamyl-5-poly(ADP-ribose)}
  PAR-PARP1 (DDB_G0289141): with L-glutamyl-5-poly(ADP-ribose)
  Ub:XPC:RAD23:CETN2:Open bubble-dsDNA:PAR-UV-DDB:TFIIH Core:XPA:PAR-PARP1,PAR-PARP2:CHD1L = complex of Ub:XPC:RAD23:CETN2:Open bubble-dsDNA:PAR-UV-DDB, Ghost homologue of XPA, TFIIH Core, PAR-PARP1,PAR-PARP2 dimers, Ghost homologue of CHD1L
  Ub:XPC:RAD23:CETN2:Open bubble-dsDNA:PAR-UV-DDB = complex of Ub:XPC:RAD23:CETN2, PAR-UV-DDB, damaged DNA with open bubble structure
Evidence (PubMed): 17466626, 11141066, 22081108, 16491090, 19713942, 19941824, 20876134, 23352696
Followed by: step 2

Step 2: SUMOylation of XPC
Inputs: SUMO1,2,3:UBE2I + Ub:XPC:RAD23:CETN2:Open bubble-dsDNA:PAR-UV-DDB:TFIIH Core:XPA:PAR-PARP1,PAR-PARP2:CHD1L
Outputs: ubc9 + Ub,SUMO:XPC:RAD23:CETN2:Open bubble-dsDNA:PAR-UV-DDB:TFIIH Core:XPA:PAR-PARP1, PAR-PARP2:CHD1L
Compartment: nucleoplasm
Catalyst: PIAS1,3, SUMO transferase activity
Where:
  SUMO1,2,3:UBE2I = any of SUMO1:C93-UBE2I, SUMO2:UBE2I, SUMO3:UBE2I
  SUMO1:C93-UBE2I = complex of SUMO1-C93-UBE2I (ubc9), Homologues of UBE2I-G97-SUMO1
  SUMO1-C93-UBE2I (ubc9): with S-(glycyl)-L-cysteine (Cys-Gly) at 93
  Homologues of UBE2I-G97-SUMO1 = any of UBE2I-G97-SUMO1 (DDB_G0267886), SUMO(2-97) {S-(glycyl)-L-cysteine (Cys-Gly) at 97}
  UBE2I-G97-SUMO1 (DDB_G0267886): with S-(glycyl)-L-cysteine (Cys-Gly) at 97
  SUMO2:UBE2I = complex of UBE2I-G93-SUMO2 (DDB_G0282161), SUMO2-C93-UBE2I (ubc9)
  UBE2I-G93-SUMO2 (DDB_G0282161): with S-(glycyl)-L-cysteine (Cys-Gly) at 93
  SUMO2-C93-UBE2I (ubc9): with S-(glycyl)-L-cysteine (Cys-Gly) at 93
  SUMO3:UBE2I = complex of SUMO3-C93-UBE2I (ubc9), UBE2I-G92-SUMO3 (DDB_G0282161)
  SUMO3-C93-UBE2I (ubc9): with S-(glycyl)-L-cysteine (Cys-Gly) at 93
  UBE2I-G92-SUMO3 (DDB_G0282161): with S-(glycyl)-L-cysteine (Cys-Gly) at 92
  Ub,SUMO:XPC:RAD23:CETN2:Open bubble-dsDNA:PAR-UV-DDB:TFIIH Core:XPA:PAR-PARP1, PAR-PARP2:CHD1L = complex of Ub,SUMO:XPC:RAD23:CETN2, PAR-UV-DDB, damaged DNA with open bubble structure, Ghost homologue of XPA, TFIIH Core, PAR-PARP1,PAR-PARP2 dimers, Ghost homologue of CHD1L
  Ub,SUMO:XPC:RAD23:CETN2 = complex of RAD23, Homologues of CETN2, Ub,SUMO:XPC
  Ub,SUMO:XPC = complex of SUMO1,2,3, Ubiquitin, Ub,SUMO-XPC (rad4)
  SUMO1,2,3 = any of Homologues of SUMO1, SUMO2 (DDB_G0282161), SUMO3 (DDB_G0282161)
  Homologues of SUMO1 = any of SUMO1 (DDB_G0267886), SUMO(2-97)
  Ub,SUMO-XPC (rad4): with ubiquitinylated lysine, sumoylated lysine
  PIAS1,3 = any of Homologues of PIAS1, Homologues of PIAS3
  Homologues of PIAS1 = any of PIAS1 (DDB_G0280603), pisA (DDB_G0274743)(1-651)
  Homologues of PIAS3 = any of PIAS3 (DDB_G0280603), pisA (DDB_G0274743)(1-628)
Evidence (PubMed): 23751493, 26042670, 16030353, 26151477

Step 3: TFIIH binds GG-NER site to form a verification complex
Inputs: TFIIH + Ub:XPC:RAD23:CETN2:Distorted dsDNA:PAR-UV-DDB:PAR-PARP1,PAR-PARP2
Outputs: Ub:XPC:RAD23:CETN2:Distorted dsDNA:PAR-UV-DDB:TFIIH:PAR-PARP1,PAR-PARP2
Compartment: nucleoplasm
Where:
  TFIIH = complex of GTF2H1, GTF2H2, GTF2H5, ERCC2 (repD), GTF2H4, CAK, GTF2H3, ERCC3 (repB)
  CAK = complex of CDK7, MNAT1, cycH
  Ub:XPC:RAD23:CETN2:Distorted dsDNA:PAR-UV-DDB:TFIIH:PAR-PARP1,PAR-PARP2 = complex of TFIIH, Ub:XPC:RAD23:CETN2:Distorted dsDNA:PAR-UV-DDB:PAR-PARP1,PAR-PARP2
Evidence (PubMed): 15220921, 11511374, 25154395, 11007478, 12080057, 10526214, 8692841, 14517266, 10734143, 9130708, 9771713
Follows, from another pathway: PARP1 or PARP2 PARylates DDB2 and autoPARylates (in DNA Damage Recognition in GG-NER)

Step 4: ERCC1 binds ERCC4 (XPF)
Inputs: ERCC1 + ERCC4
Outputs: ERCC1:ERCC4
Compartment: nucleoplasm
Where:
  ERCC1:ERCC4 = complex of ERCC1, ERCC4
Evidence (PubMed): 7559382

Genes (40): DDB_G0267886, DDB_G0274743, DDB_G0275557, DDB_G0279421, DDB_G0280603, DDB_G0282161, DDB_G0289141, SUMO, adprt1A, adprt1B, adprt2, adprt4, cdk7, cenA, cenB, culD, cycH, ercc1, ercc4, gtf2h1, gtf2h2, gtf2h3, gtf2h4, gtf2h5, mnat1, rad4, rbx1, rcbA, repB, repD, repE, ubc9, ubqB, ubqD, ubqF, ubqG, ubqH, ubqI, ubqJ, ubqO